Phosphatidylethanolamine biosynthesis in Hydrogenophaga aromaticivorans

Class: Phospholipid metabolism. Proteins placed by automatic annotation (unreviewed entries).

Sub-pathway: phosphatidylethanolamine from CDP-diacylglycerol
Step 2 of 2: phosphatidylserine decarboxylase (EC 4.1.1.65). Genes: psd (F3K02_19745, A0A7Y8H0R3)
  a 1,2-diacyl-sn-glycero-3-phospho-L-serine + H(+) = a 1,2-diacyl-sn-glycero-3-phosphoethanolamine + CO2 [RHEA:20828]

Not placed at a step:
Other members. Genes: psd (F3K02_26150, A0A7Y8H238)
